Target: Col27a1
Organism: Rattus norvegicus (translated from human by orthology)
Identifier: Q80ZF0
Protein name: Collagen alpha-1(XXVII) chain

Regulation collected from pathway and interaction resources:
A0A0G2JSI8 regulates transcription of Col27a1 [HTRIdb; PMID 20610535]
A0A8I5ZMQ8 induces transcription of Col27a1 [DoRothEA-A, ENCODE-distal, HOCOMOCO, JASPAR, ORegAnno, PAZAR, ReMap, DoRothEA confidence A; PMID 22951020]